Pyridoxal 5'-phosphate biosynthesis in Halogeometricum pallidum JCM 14848

Class: Cofactor biosynthesis. Proteins placed by automatic annotation (unreviewed entries).

Member: pyridoxal 5'-phosphate synthase (glutamine hydrolyzing) (EC 4.3.3.6). Genes: pdxS (C474_04870, M0DGT8)
  aldehydo-D-ribose 5-phosphate + D-glyceraldehyde 3-phosphate + L-glutamine = pyridoxal 5'-phosphate + L-glutamate + phosphate + 3 H2O + H(+) [RHEA:31507]
Member: pyridoxal 5'-phosphate synthase (glutamine hydrolyzing) (EC 4.3.3.6); glutaminase (EC 3.5.1.2). Genes: pdxT (C474_12186, M0D515)
  aldehydo-D-ribose 5-phosphate + D-glyceraldehyde 3-phosphate + L-glutamine = pyridoxal 5'-phosphate + L-glutamate + phosphate + 3 H2O + H(+) [RHEA:31507]
  L-glutamine + H2O = L-glutamate + NH4(+) [RHEA:15889]
